A KEGG organism pathway
Organism: Serratia odorifera (Prokaryotes > Bacteria > Enterobacteria > Serratia)
Genes are placed on KEGG's reference pathway by orthology. The organism may not use every step.

## Genes
  NCTC11214_00622: 16S ribosomal RNA [K01977]
  NCTC11214_01242: 16S ribosomal RNA [K01977]
  NCTC11214_01498: 16S ribosomal RNA [K01977]
  NCTC11214_01697: 16S ribosomal RNA [K01977]
  NCTC11214_02062: 16S ribosomal RNA [K01977]
  NCTC11214_02103: 16S ribosomal RNA [K01977]
  NCTC11214_02896: 16S ribosomal RNA [K01977]
  NCTC11214_00619: 23S ribosomal RNA [K01980]
  NCTC11214_01239: 23S ribosomal RNA [K01980]
  NCTC11214_01494: 23S ribosomal RNA [K01980]
  NCTC11214_01694: 23S ribosomal RNA [K01980]
  NCTC11214_02066: 23S ribosomal RNA [K01980]
  NCTC11214_02106: 23S ribosomal RNA [K01980]
  NCTC11214_02900: 23S ribosomal RNA [K01980]
  NCTC11214_00618: 5S ribosomal RNA [K01985]
  NCTC11214_01238: 5S ribosomal RNA [K01985]
  NCTC11214_01493: 5S ribosomal RNA [K01985]
  NCTC11214_01693: 5S ribosomal RNA [K01985]
  NCTC11214_02067: 5S ribosomal RNA [K01985]
  NCTC11214_02107: 5S ribosomal RNA [K01985]
  NCTC11214_02109: 5S ribosomal RNA [K01985]
  NCTC11214_02901: 5S ribosomal RNA [K01985]
  rpsA_1 (NCTC11214_05119): 30S ribosomal protein S1 [K02945]
  rpsA_2 (NCTC11214_05120): 30S ribosomal protein S1 [K02945]
  rpsB (NCTC11214_02851): 30S ribosomal protein S2 [K02967]
  rpsC (NCTC11214_01276): 30S ribosomal protein S3 [K02982]
  rpsD (NCTC11214_01259): 30S ribosomal protein S4 [K02986]
  rpsE (NCTC11214_01265): 30S ribosomal protein S5 [K02988]
  rpsF (NCTC11214_01158): 30S ribosomal protein S6 [K02990]
  rpsG (NCTC11214_01288): 30S ribosomal protein S7 [K02992]
  rpsH (NCTC11214_01268): 30S ribosomal protein S8 [K02994]
  rpsI (NCTC11214_02323): 30S ribosomal protein S9 [K02996]
  rpsJ (NCTC11214_01283): 30S ribosomal protein S10 [K02946]
  rpsL_1 (NCTC11214_01289): 30S ribosomal protein S12 [K02950]
  rpsN (NCTC11214_01269): 30S ribosomal protein S14 [K02954]
  rpsQ (NCTC11214_01273): 30S ribosomal protein S17 [K02961]
  rpsR (NCTC11214_01156): 30S ribosomal protein S18 [K02963]
  rpsS (NCTC11214_01278): 30S ribosomal protein S19 [K02965]
  rpsT (NCTC11214_00834): 30S ribosomal protein S20 [K02968]
  rpsU (NCTC11214_02385): 30S ribosomal protein S21 [K02970]
  rplA (NCTC11214_02080): 50S ribosomal protein L1 [K02863]
  rplB (NCTC11214_01279): 50S ribosomal protein L2 [K02886]
  rplC (NCTC11214_01282): 50S ribosomal protein L3 [K02906]
  rplD (NCTC11214_01281): 50S ribosomal protein L4 [K02926]
  rplE (NCTC11214_01270): 50S ribosomal protein L5 [K02931]
  rplF (NCTC11214_01267): 50S ribosomal protein L6 [K02933]
  rplI (NCTC11214_01155): 50S ribosomal protein L9 [K02939]
  rplJ (NCTC11214_02081): 50S ribosomal protein L8 [K02864]
  rplK (NCTC11214_02079): 50S ribosomal protein L11 [K02867]
  rplL (NCTC11214_02082): L8 [K02935]
  rplM (NCTC11214_02322): 50S ribosomal protein L13 [K02871]
  rplN (NCTC11214_01272): 50S ribosomal protein L14 [K02874]
  rplO (NCTC11214_01263): 50S ribosomal protein L15 [K02876]
  rplP (NCTC11214_01275): 50S ribosomal protein L16 [K02878]
  rplQ (NCTC11214_01257): 50S ribosomal protein L17 [K02879]
  rplR (NCTC11214_01266): 50S ribosomal protein L18 [K02881]
  rplS (NCTC11214_00638): 50S ribosomal protein L19 [K02884]
  rplT (NCTC11214_04691): 50S ribosomal protein L20 [K02887]
  rplU (NCTC11214_01130): 50S ribosomal protein L21 [K02888]
  rplV (NCTC11214_01277): 50S ribosomal protein L22 [K02890]
  rplW (NCTC11214_01280): 50S ribosomal protein L23 [K02892]
  rplX (NCTC11214_01271): 50S ribosomal protein L24 [K02895]
  rplY (NCTC11214_03464): 50S ribosomal protein L25 [K02897]
  rpmA (NCTC11214_01129): 50S ribosomal protein L27 [K02899]
  rpmB (NCTC11214_01630): 50S ribosomal protein L28 [K02902]
  rpmC (NCTC11214_01274): 50S ribosomal protein L29 [K02904]
  rpmD (NCTC11214_01264): 50S ribosomal protein L30 [K02907]
  rpmE2 (NCTC11214_00370): 50S ribosomal protein L31 type B [K02909]
  rpmE (NCTC11214_01525): 50S ribosomal protein L31 [K02909]
  rpmF (NCTC11214_04920): 50S ribosomal protein L32 [K02911]
  rpmG (NCTC11214_01629): 50S ribosomal protein L33 [K02913]
  rpmI (NCTC11214_04692): Ribosomal protein A [K02916]
  rpmJ2 (NCTC11214_00371): 50S ribosomal protein L36 2 [K02919]
  rpmJ (NCTC11214_01261): Ribosomal protein B [K02919]

The pathway described above: Ribosome - Serratia odorifera
KEGG pathway sof03010
Class: Genetic Information Processing > Translation
